Organism: Davidia involucrata
Source: MapMan bin assignment (PLAZA 5.0)

Genes assigned to this bin (1):
- Dinv34061

MapMan bin: RNA processing > pre-mRNA splicing > spliceosome assembly and disassembly > RNA helicase activities > RNA helicase (Prp22)
Identifier: 16.2.7.1.7
Parent bin: RNA processing > pre-mRNA splicing > spliceosome assembly and disassembly > RNA helicase activities
